5-phospho-alpha-D-ribose 1-diphosphate biosynthesis in Falsirhodobacter algicola

Class: Metabolic intermediate biosynthesis. Proteins placed by automatic annotation (unreviewed entries).

Sub-pathway: 5-phospho-alpha-D-ribose 1-diphosphate from D-ribose 5-phosphate (route I)
Step 1 of 1: ribose-phosphate diphosphokinase (EC 2.7.6.1). Genes: prs (GR316_05550, A0A8J8MT02)
  D-ribose 5-phosphate + ATP = 5-phospho-alpha-D-ribose 1-diphosphate + AMP + H(+) [RHEA:15609]
